Organism: Levilactobacillus suantsaii. Proteins placed by automatic annotation (unreviewed entries).

Other members. Genes: acpP (DXH47_03095, A0A4Q0VL99)

Pathway: fatty acid biosynthesis (lipid metabolism) in Levilactobacillus suantsaii.
